DTTP biosynthesis in Bifidobacterium leontopitheci

Class: Pyrimidine metabolism. Proteins placed by automatic annotation (unreviewed entries).

Member: thymidylate synthase (EC 2.1.1.45). Genes: thyA (F7D09_0918, A0A6I1GMD1)
  dUMP + (6R)-5,10-methylene-5,6,7,8-tetrahydrofolate = 7,8-dihydrofolate + dTMP [RHEA:12104]
